A KEGG organism pathway
Organism: Thiomicrolovo zhangzhouensis (Prokaryotes > Bacteria > Campylobacterota > Thiomicrolovo)
Genes are placed on KEGG's reference pathway by orthology. The organism may not use every step.
Only part of this genome's gene assignments is listed here.

Reaction sequence 1:
(1) Starch => D-Glucose 1-phosphate. Starch + Orthophosphate <=> Amylose + D-Glucose 1-phosphate (R02111, EC 2.4.1.1). Catalysed by glycogen phosphorylase: glgP (WCX18_06775); 4-alpha-glucanotransferase: malQ (WCX18_02510).
(2) D-Glucose 1-phosphate <=> D-Glucose 6-phosphate (R08639, EC 5.4.2.2). Catalysed by phosphoglucomutase: pgm (WCX18_00160); phosphomannomutase / phosphoglucomutase: WCX18_11420.

Further reactions:
- Amylose <=> Starch (R02110, EC 2.4.1.18). Catalysed by 1,4-alpha-glucan branching enzyme: glgB (WCX18_06785).
- D-Glucose 1-phosphate => UDP-glucose. UTP + D-Glucose 1-phosphate <=> Diphosphate + UDP-glucose (R00289, EC 2.7.7.9). Catalysed by UTP--glucose-1-phosphate uridylyltransferase: galU (WCX18_07845).
- D-Glucose => D-Glucose 6-phosphate. ATP + D-Glucose <=> ADP + D-Glucose 6-phosphate (R00299, EC 2.7.1.2). Catalysed by glucokinase: glk (WCX18_03675).
- Maltose => D-Glucose + Amylose. Amylose + n D-Glucose <=> n Maltose (R05196, EC 2.4.1.25). Catalysed by 4-alpha-glucanotransferase: malQ.

This pathway is Starch and sucrose metabolism - Thiomicrolovo zhangzhouensis.
KEGG pathway tzh00500
Class: Metabolism > Carbohydrate metabolism
